Pathway: Sulfur relay system - Acinetobacter baylyi
KEGG pathway aci04122
Organism: Acinetobacter baylyi (Prokaryotes > Bacteria > other Gammaproteobacteria > Acinetobacter)
The steps and any description are KEGG's general ones. This genome's genes are matched to them by orthology.
Class: Genetic Information Processing > Folding, sorting and degradation

Interactions and regulation (reference wiring, genes placed by orthology):
  iscS activates rhdA.
  iscS activates sirA/ACIAD1312 [tusA].
  sirA/ACIAD1312 [tusA] activates ACIAD1892 [tusD].
  ACIAD1892 [tusD] activates ACIAD1895 [tusE].
  ACIAD1895 [tusE] activates trmU by binding.
  iscS activates ACIAD2411 [moeB].

Genes:
  trmU (ACIAD1221): tRNA-uridine 2-sulfurtransferase [K00566; EC 2.8.1.13]
  rhdA (ACIAD3561): thiosulfate/3-mercaptopyruvate sulfurtransferase [K01011; EC 2.8.1.1, 2.8.1.2]
  thiS (ACIAD1309): sulfur carrier protein [K03154]
  moaE (ACIAD1904): molybdopterin synthase catalytic subunit [K03635; EC 2.8.1.12]
  moaA (ACIAD1906): GTP 3',8-cyclase [K03639; EC 4.1.99.22]
  sirA (ACIAD0417): tRNA 2-thiouridine synthesizing protein A [K04085; EC 2.8.1.-]
  ACIAD1312: tRNA 2-thiouridine synthesizing protein A [K04085; EC 2.8.1.-]
  iscS (ACIAD1404): cysteine desulfurase [K04487; EC 2.8.1.7]
  ACIAD1892: tRNA 2-thiouridine synthesizing protein D [K07235; EC 2.8.1.-]
  ACIAD1895: tRNA 2-thiouridine synthesizing protein E [K11179; EC 2.8.1.-]
  ACIAD2411: molybdopterin-synthase adenylyltransferase [K21029; EC 2.7.7.80]
